# Propanoate metabolism - Bradysia coprophila
KEGG pathway bcoo00640
Organism: Bradysia coprophila (Eukaryotes > Animals > Insects > Diptera)
Genes are placed on KEGG's reference pathway by orthology. The organism may not use every step.
Class: Metabolism > Carbohydrate metabolism

## Malonate semialdehyde pathway, propanoyl-CoA => acetyl-CoA (module M00013, complete in this genome)
1. Propanoyl-CoA <=> Propenoyl-CoA. Electron-transferring flavoprotein + Propanoyl-CoA <=> Reduced electron-transferring flavoprotein + Propenoyl-CoA (R04432, EC 1.3.8.1). Catalysed by butyryl-CoA dehydrogenase: Arc42 (119068376), 119081966. Alternatively: Propanoyl-CoA + Oxygen <=> Propenoyl-CoA + Hydrogen peroxide (R12356, EC 1.3.3.6). Catalysed by acyl-CoA oxidase: 119070094, 119074113, 119075875, 119078730, 119079900, 119080416, 119080561, 119084630.
2. Propenoyl-CoA <=> 3-Hydroxypropionyl-CoA. 3-Hydroxypropionyl-CoA <=> Propenoyl-CoA + H2O (R03045, EC 4.2.1.17). Catalysed by enoyl-CoA hydratase: Echs1 (119069836); enoyl-CoA hydratase / long-chain 3-hydroxyacyl-CoA dehydrogenase: Mtpalpha (119072832).
3. 3-Hydroxypropionyl-CoA => 3-Hydroxypropanoate. 3-Hydroxypropanoate + CoA <=> 3-Hydroxypropionyl-CoA + H2O (R03158, EC 3.1.2.4). Catalysed by 3-hydroxyisobutyryl-CoA hydrolase: 119065992, 119065993, 119068058, Hibch (119069969), 119085838.
4. 3-Hydroxypropanoate <=> 3-Oxopropanoate. 3-Hydroxypropanoate + NAD+ <=> 3-Oxopropanoate + NADH + H+ (R01608, EC 1.1.1.59). Catalysed by 3-hydroxyisobutyrate/3-hydroxypropionate dehydrogenase: 119080231.
5. 3-Oxopropanoate => Acetyl-CoA. 3-Oxopropanoate + CoA + NAD+ <=> Acetyl-CoA + CO2 + NADH + H+ (R00705, EC 1.2.1.18, 1.2.1.27). Catalysed by malonate-semialdehyde dehydrogenase (acetylating) / methylmalonate-semialdehyde dehydrogenase: 119083591. Alternatively: 3-Oxopropanoate + CoA + NADP+ <=> Acetyl-CoA + CO2 + NADPH + H+ (R00706, EC 1.2.1.18). Catalysed by malonate-semialdehyde dehydrogenase (acetylating) / methylmalonate-semialdehyde dehydrogenase: 119083591.

## Further reactions
- Propanoyl-CoA <=> Propionyladenylate. Propionyladenylate + CoA <=> AMP + Propanoyl-CoA (R00926, EC 6.2.1.1, 6.2.1.17). Catalysed by acetyl-CoA synthetase: AcCoAS (119080690); propionyl-CoA synthetase: 119077750.
- Propionyladenylate <=> Propanoate. ATP + Propanoate <=> Diphosphate + Propionyladenylate (R01354, EC 6.2.1.1, 6.2.1.17). Catalysed by acetyl-CoA synthetase: AcCoAS; propionyl-CoA synthetase: 119077750.
- Thiamin diphosphate + 2-Oxobutanoate => 2-(alpha-Hydroxypropyl)thiamine diphosphate. 2-Oxobutanoate + Thiamin diphosphate <=> 2-(alpha-Hydroxypropyl)thiamine diphosphate + CO2 (R10996, EC 1.2.4.4). Catalysed by 2-oxoisovalerate dehydrogenase E1 component subunit alpha: BckdhA (119075723); 2-oxoisovalerate dehydrogenase E1 component subunit beta: BckdhB (119082349).
- 2-(alpha-Hydroxypropyl)thiamine diphosphate + Enzyme N6-(lipoyl)lysine <=> Enzyme N6-(S-propyldihydrolipoyl)lysine + Thiamin diphosphate (R10997, EC 1.2.4.4). Catalysed by 2-oxoisovalerate dehydrogenase E1 component subunit alpha: BckdhA; 2-oxoisovalerate dehydrogenase E1 component subunit beta: BckdhB.
- Enzyme N6-(S-propyldihydrolipoyl)lysine => Enzyme N6-(dihydrolipoyl)lysine + Propanoyl-CoA. Propanoyl-CoA + Enzyme N6-(dihydrolipoyl)lysine <=> CoA + Enzyme N6-(S-propyldihydrolipoyl)lysine (R10998, EC 2.3.1.168). Catalysed by 2-oxoisovalerate dehydrogenase E2 component (dihydrolipoyl transacylase): Dbct (119068983).
- Enzyme N6-(dihydrolipoyl)lysine => Enzyme N6-(lipoyl)lysine. Enzyme N6-(dihydrolipoyl)lysine + NAD+ <=> Enzyme N6-(lipoyl)lysine + NADH + H+ (R07618, EC 1.8.1.4). Catalysed by dihydrolipoyl dehydrogenase: 119083169.
- beta-Alanine <=> 3-Oxopropanoate. beta-Alanine + 2-Oxoglutarate <=> 3-Oxopropanoate + L-Glutamate (R00908, EC 2.6.1.19). Catalysed by 4-aminobutyrate aminotransferase / (S)-3-amino-2-methylpropionate transaminase: Gabat (119073810).
- Acetyl-CoA => Malonyl-CoA. ATP + Acetyl-CoA + HCO3- <=> ADP + Orthophosphate + Malonyl-CoA (R00742, EC 6.4.1.2). Catalysed by acetyl-CoA carboxylase / biotin carboxylase 1: ACC (119073373).
- (S)-Methylmalonate semialdehyde => Propanoyl-CoA. (S)-Methylmalonate semialdehyde + CoA + NAD+ <=> Propanoyl-CoA + CO2 + NADH + H+ (R00935, EC 1.2.1.27). Catalysed by malonate-semialdehyde dehydrogenase (acetylating) / methylmalonate-semialdehyde dehydrogenase: 119083591.
- Succinate <=> Succinyl-CoA. GTP + Succinate + CoA <=> GDP + Orthophosphate + Succinyl-CoA (R00432, EC 6.2.1.4). Catalysed by succinyl-CoA synthetase alpha subunit: Scsalpha1 (119084304); succinyl-CoA synthetase beta subunit: ScsbetaA (119073636), ScsbetaG (119081260).
- 2-Hydroxybutanoic acid <=> 2-Oxobutanoate. 2-Hydroxybutanoic acid + NAD+ <=> 2-Oxobutanoate + NADH + H+ (R01000, EC 1.1.1.27). Catalysed by L-lactate dehydrogenase: Ldh (119077504).

## Modules complete in this genome
- Malonate semialdehyde pathway, propanoyl-CoA => acetyl-CoA (M00013)
